# Glycerophospholipid metabolism - Heterocephalus glaber (naked mole-rat)
KEGG pathway hgl00564
Organism: Heterocephalus glaber (naked mole-rat) (Eukaryotes > Animals > Mammals > Rodents)
Derived from the reference map by orthology, which does not show that the pathway is active here.
Class: Metabolism > Lipid metabolism

Phosphatidylcholine (PC) biosynthesis, choline => PC (module M00090, complete in this genome):
Step 1: Choline => Choline phosphate. ATP + Choline <=> ADP + Choline phosphate (R01021, EC 2.7.1.32). Catalysed by choline/ethanolamine kinase: Chkb (101723925), Chka (101720091).
Step 2: Choline phosphate => CDP-choline. CTP + Choline phosphate <=> Diphosphate + CDP-choline (R01890, EC 2.7.7.15). Catalysed by choline-phosphate cytidylyltransferase: Pcyt1b (101699942), Pcyt1a (101705565).
Step 3: CDP-choline => Phosphatidylcholine. CDP-choline + 1,2-Diacyl-sn-glycerol <=> CMP + Phosphatidylcholine (R01321, EC 2.7.8.2). Catalysed by diacylglycerol cholinephosphotransferase: Chpt1 (101711138); choline/ethanolamine phosphotransferase: Cept1 (101721378).

Phosphatidylcholine (PC) biosynthesis, PE => PC (module M00091, complete in this genome):
Step 1: Phosphatidylethanolamine => Phosphatidyl-N-methylethanolamine. S-Adenosyl-L-methionine + Phosphatidylethanolamine <=> S-Adenosyl-L-homocysteine + Phosphatidyl-N-methylethanolamine (R02056, EC 2.1.1.17). Catalysed by phosphatidylethanolamine/phosphatidyl-N-methylethanolamine N-methyltransferase: Pemt (101706125).
Step 2: Phosphatidyl-N-methylethanolamine => Phosphatidyl-N-dimethylethanolamine. S-Adenosyl-L-methionine + Phosphatidyl-N-methylethanolamine <=> S-Adenosyl-L-homocysteine + Phosphatidyl-N-dimethylethanolamine (R03424, EC 2.1.1.71). Catalysed by phosphatidylethanolamine/phosphatidyl-N-methylethanolamine N-methyltransferase: Pemt.
Step 3: Phosphatidyl-N-dimethylethanolamine => Phosphatidylcholine. S-Adenosyl-L-methionine + Phosphatidyl-N-dimethylethanolamine <=> S-Adenosyl-L-homocysteine + Phosphatidylcholine (R01320, EC 2.1.1.71). Catalysed by phosphatidylethanolamine/phosphatidyl-N-methylethanolamine N-methyltransferase: Pemt.

Phosphatidylethanolamine (PE) biosynthesis, ethanolamine => PE (module M00092, complete in this genome):
Step 1: Ethanolamine => Ethanolamine phosphate. ATP + Ethanolamine <=> ADP + Ethanolamine phosphate (R01468, EC 2.7.1.82). Catalysed by ethanolamine kinase: Etnk1 (101723803), Etnk2 (101697056); choline/ethanolamine kinase: Chkb, Chka.
Step 2: Ethanolamine phosphate => CDP-ethanolamine. CTP + Ethanolamine phosphate <=> Diphosphate + CDP-ethanolamine (R02038, EC 2.7.7.14). Catalysed by ethanolamine-phosphate cytidylyltransferase: Pcyt2 (101715163).
Step 3: CDP-ethanolamine => Phosphatidylethanolamine. CDP-ethanolamine + 1,2-Diacyl-sn-glycerol <=> CMP + Phosphatidylethanolamine (R02057, EC 2.7.8.1). Catalysed by ethanolaminephosphotransferase: Selenoi (101696807); choline/ethanolamine phosphotransferase: Cept1.

Phosphatidylethanolamine (PE) biosynthesis, PA => PS => PE (module M00093, partly present):
Step 1: Phosphatidate => CDP-diacylglycerol. CTP + Phosphatidate <=> Diphosphate + CDP-diacylglycerol (R01799, EC 2.7.7.41). Catalysed by phosphatidate cytidylyltransferase: Cds2 (101714337), Cds1 (101726280).
Step 2: CDP-diacylglycerol => Phosphatidylserine. Reaction R01800. No gene is listed for this step.
Step 3: Phosphatidylserine => Phosphatidylethanolamine. Phosphatidylserine <=> Phosphatidylethanolamine + CO2 (R02055, EC 4.1.1.65). Catalysed by phosphatidylserine decarboxylase: Pisd (101703801).

Further reactions:
- Choline => Acetylcholine. Acetyl-CoA + Choline <=> CoA + Acetylcholine (R01023, EC 2.3.1.6). Catalysed by choline O-acetyltransferase: Chat (101711939).
- Acetylcholine => Choline. Acetylcholine + H2O <=> Choline + Acetate (R01026, EC 3.1.1.7). Catalysed by acetylcholinesterase: Ache (101705724).
- Choline phosphate => Choline. Choline phosphate + H2O <=> Choline + Orthophosphate (R06871, EC 3.1.3.75). Catalysed by phosphoethanolamine/phosphocholine phosphatase: Phospho1 (101721548).
- Phosphatidylcholine => Phosphatidate. Phosphatidylcholine + H2O <=> Phosphatidate + Choline (R01310, EC 3.1.4.4). Catalysed by phospholipase D1/2: Pld1 (101700438), Pld2 (101713528); phospholipase D3/4: Pld4 (101698668), Pld3 (101722231).
- Phosphatidate => 1,2-Diacyl-sn-glycerol. Phosphatidate + H2O <=> 1,2-Diacyl-sn-glycerol + Orthophosphate (R02239, EC 3.1.3.4). Catalysed by phospholipid phosphatase: Plpp1 (101724889), Plpp2 (101725640), Plpp3 (101699454); phosphatidate phosphatase LPIN: Lpin2 (101714530), Lpin3 (101722006), Lpin1 (101721483); diacylglycerol diphosphate phosphatase / phosphatidate phosphatase: Plpp5 (101704950), Plpp4 (101712912).
- 1,2-Diacyl-sn-glycerol => Phosphatidate. ATP + 1,2-Diacyl-sn-glycerol <=> ADP + Phosphatidate (R02240, EC 2.7.1.107). Catalysed by diacylglycerol kinase (ATP): Dgkh (101698068), Dgkg (101726548), Dgkb (101713287), Dgkq (101726134), Dgki (101706860), Dgkz (101696881), Dgkk (101726645), Dgka (101696575), Dgke (101708262), Dgkd (101718894).
- Phosphatidylcholine => 1-Acyl-sn-glycero-3-phosphocholine. Phosphatidylcholine + H2O <=> 1-Acyl-sn-glycero-3-phosphocholine + Fatty acid (R01315, EC 3.1.1.4). Catalysed by secretory phospholipase A2: Pla2g3 (101708051), Pla2g1b (101699902), Pla2g10 (101696546), Pla2g12b (101702299), Pla2g5 (101711308), Pla2g2e (101725417), LOC101725805 (101725805), Pla2g2f (101726523), Pla2g2c (101696389), LOC101710939 (101710939), LOC101711672 (101711672), Pla2g12a (101706727); phospholipase B1, membrane-associated: Plb1 (101699397); cytosolic phospholipase A2: Pla2g4e (101705849), Pla2g4f (101706202), Jmjd7 (101703792), Pla2g4d (101717491), Pla2g4c (101713091), Pla2g4a (101704061); calcium-independent phospholipase A2: Pla2g6 (101710669); HRAS-like suppressor 3: Pla2g16 (101712273), 101713128.
- 1-Acyl-sn-glycero-3-phosphocholine => Phosphatidylcholine. Acyl-CoA + 1-Acyl-sn-glycero-3-phosphocholine <=> CoA + Phosphatidylcholine (R01318, EC 2.3.1.23). Catalysed by lysophosphatidylcholine acyltransferase / lyso-PAF acetyltransferase: Lpcat1 (101709594), Lpcat2 (101696607); lysophospholipid acyltransferase: Lpcat4 (101703809); lysophospholipid acyltransferase 5: Lpcat3 (101696621).
- Phosphatidylcholine => 2-Acyl-sn-glycero-3-phosphocholine. Phosphatidylcholine + H2O <=> 2-Acyl-sn-glycero-3-phosphocholine + Fatty acid (R01316, EC 3.1.1.32). Catalysed by HRAS-like suppressor 3: Pla2g16, 101713128.
- Phosphatidylcholine => 1-Acyl-sn-glycero-3-phosphocholine. Phosphatidylcholine + Sterol <=> 1-Acyl-sn-glycero-3-phosphocholine + Steryl ester (R02114, EC 2.3.1.43). Catalysed by lecithin-cholesterol acyltransferase: Lcat (101700977).
- 1-Acyl-sn-glycero-3-phosphocholine => sn-Glycero-3-phosphocholine. 1-Acyl-sn-glycero-3-phosphocholine + H2O <=> sn-Glycero-3-phosphocholine + Fatty acid (R02746, EC 3.1.1.5). Catalysed by lysophospholipase I: Lypla1 (101709662), 101721832; lysophospholipase III: Pla2g15 (101698711); phospholipase B1, membrane-associated: Plb1; lysophospholipid hydrolase: Pnpla7 (101702884), Pnpla6 (101724286).
- sn-Glycero-3-phosphocholine => sn-Glycerol 3-phosphate + Choline. sn-Glycero-3-phosphocholine + H2O <=> Choline + sn-Glycerol 3-phosphate (R01030, EC 3.1.4.2). Catalysed by glycerophosphocholine phosphodiesterase GPCPD1: Gpcpd1 (101716686).
- sn-Glycerol 3-phosphate <=> Glycerone phosphate. sn-Glycerol 3-phosphate + NAD+ <=> Glycerone phosphate + NADH + H+ (R00842, EC 1.1.1.8). Catalysed by glycerol-3-phosphate dehydrogenase (NAD+): Gpd1l (101707148), Gpd1 (101702723).
- Glycerone phosphate => Acylglycerone phosphate. Acyl-CoA + Glycerone phosphate <=> CoA + Acylglycerone phosphate (R01013, EC 2.3.1.42). Catalysed by glyceronephosphate O-acyltransferase: Gnpat (101712069).
- 1-Acyl-sn-glycerol 3-phosphate => Phosphatidate. Phosphatidate + CoA <=> 1-Acyl-sn-glycerol 3-phosphate + Acyl-CoA (R02241, EC 2.3.1.51). Catalysed by lysophosphatidate acyltransferase: Agpat2 (101706478), Agpat1 (101712016); lysocardiolipin and lysophospholipid acyltransferase: Lclat1 (101705833); lysophospholipid acyltransferase 1/2: Mboat1 (101699551), Mboat2 (101705898); lysophosphatidic acid acyltransferase / lysophosphatidylinositol acyltransferase: Agpat3 (101697430), Agpat4 (101701125); lysophosphatidiate acyltransferase: Agpat5 (101712496).
- sn-Glycerol 3-phosphate <=> Glycerone phosphate. sn-Glycerol 3-phosphate + FAD <=> Glycerone phosphate + FADH2 (R00848, EC 1.1.5.3). Catalysed by glycerol-3-phosphate dehydrogenase: Gpd2 (101715967).
- sn-Glycerol 3-phosphate => 1-Acyl-sn-glycerol 3-phosphate. sn-Glycerol 3-phosphate + Acyl-CoA <=> 1-Acyl-sn-glycerol 3-phosphate + CoA (R00851, EC 2.3.1.15). Catalysed by glycerol-3-phosphate O-acyltransferase 1/2: Gpat2 (101701339), Gpam (101722717); glycerol-3-phosphate O-acyltransferase 3/4: Gpat3 (101723615), Gpat4 (101717224).
- CDP-glycerol => sn-Glycerol 3-phosphate. CDP-glycerol + H2O <=> CMP + sn-Glycerol 3-phosphate (R00855, EC 3.6.1.16). Catalysed by manganese-dependent ADP-ribose/CDP-alcohol diphosphatase: Adprm (101700336).
- Phosphatidylcholine => Phosphatidylserine. Phosphatidylcholine + L-Serine <=> Phosphatidylserine + Choline (R07377). Catalysed by phosphatidylserine synthase 1: Ptdss1 (101708774).
- Phosphatidylserine => 2-Acyl-sn-glycero-3-phosphoserine. Phosphatidylserine + H2O <=> 2-Acyl-sn-glycero-3-phosphoserine + Fatty acid (R04034, EC 3.1.1.111, 3.1.1.32). Catalysed by phosphatidylserine sn-1 acylhydrolase: Pla1a (101703405); HRAS-like suppressor 3: Pla2g16, 101713128.
- 2-Acyl-sn-glycero-3-phosphocholine => sn-Glycero-3-phosphocholine. 2-Acyl-sn-glycero-3-phosphocholine + H2O <=> sn-Glycero-3-phosphocholine + Fatty acid (R02747, EC 3.1.1.5). Catalysed by lysophospholipase II: Lypla2 (101714284); phospholipase B1, membrane-associated: Plb1; lysophospholipid hydrolase: Pnpla7, Pnpla6.
- Phosphatidylethanolamine => Phosphatidate. Phosphatidylethanolamine + H2O <=> Ethanolamine + Phosphatidate (R02051, EC 3.1.4.4). Catalysed by phospholipase D1/2: Pld1, Pld2; phospholipase D3/4: Pld4, Pld3.
- Ethanolamine phosphate => Acetaldehyde. Ethanolamine phosphate + H2O <=> Acetaldehyde + Ammonia + Orthophosphate (R00748, EC 4.2.3.2). Catalysed by ethanolamine-phosphate phospho-lyase: Etnppl (101708633).
- Ethanolamine phosphate => Ethanolamine. Ethanolamine phosphate + H2O <=> Ethanolamine + Orthophosphate (R06870, EC 3.1.3.75). Catalysed by phosphoethanolamine/phosphocholine phosphatase: Phospho1.
- Phosphatidylethanolamine => 1-Acyl-sn-glycero-3-phosphoethanolamine. Phosphatidylethanolamine + H2O <=> 1-Acyl-sn-glycero-3-phosphoethanolamine + Fatty acid (R02053, EC 3.1.1.4). Catalysed by secretory phospholipase A2: Pla2g3, Pla2g1b, Pla2g10, Pla2g12b, Pla2g5, Pla2g2e, LOC101725805, Pla2g2f, Pla2g2c, LOC101710939, LOC101711672, Pla2g12a; phospholipase B1, membrane-associated: Plb1; cytosolic phospholipase A2: Pla2g4e, Pla2g4f, Jmjd7, Pla2g4d, Pla2g4c, Pla2g4a; calcium-independent phospholipase A2: Pla2g6; HRAS-like suppressor 3: Pla2g16, 101713128.
- 1-Acyl-sn-glycero-3-phosphoethanolamine => sn-Glycero-3-phosphoethanolamine. 1-Acyl-sn-glycero-3-phosphoethanolamine + H2O <=> Fatty acid + sn-Glycero-3-phosphoethanolamine (R03416, EC 3.1.1.5). Catalysed by lysophospholipase I: Lypla1, 101721832; phospholipase B1, membrane-associated: Plb1; lysophospholipid hydrolase: Pnpla7, Pnpla6.
- sn-Glycero-3-phosphoethanolamine => Ethanolamine + sn-Glycerol 3-phosphate. sn-Glycero-3-phosphoethanolamine + H2O <=> Ethanolamine + sn-Glycerol 3-phosphate (R01470, EC 3.1.4.2). Catalysed by glycerophosphocholine phosphodiesterase GPCPD1: Gpcpd1.
- 1-Acyl-sn-glycero-3-phosphoethanolamine => Phosphatidylethanolamine. Phosphatidylethanolamine + CoA <=> 1-Acyl-sn-glycero-3-phosphoethanolamine + Acyl-CoA (R04480, EC 2.3.1.23). Catalysed by lysophospholipid acyltransferase: Lpcat4; lysophospholipid acyltransferase 5: Lpcat3; lysophospholipid acyltransferase 1/2: Mboat1, Mboat2.
- Phosphatidylethanolamine => 2-Acyl-sn-glycero-3-phosphoethanolamine. Phosphatidylethanolamine + H2O <=> 2-Acyl-sn-glycero-3-phosphoethanolamine + Fatty acid (R02054, EC 3.1.1.32). Catalysed by HRAS-like suppressor 3: Pla2g16, 101713128.
- 2-Acyl-sn-glycero-3-phosphoethanolamine => sn-Glycero-3-phosphoethanolamine. 2-Acyl-sn-glycero-3-phosphoethanolamine + H2O <=> Fatty acid + sn-Glycero-3-phosphoethanolamine (R03417, EC 3.1.1.5). Catalysed by lysophospholipase II: Lypla2; phospholipase B1, membrane-associated: Plb1; lysophospholipid hydrolase: Pnpla7, Pnpla6.
- Phosphatidylethanolamine => Phosphatidylserine. Phosphatidylethanolamine + L-Serine <=> Phosphatidylserine + Ethanolamine (R07376, EC 2.7.8.29). Catalysed by phosphatidylserine synthase 2: Ptdss2 (101716975).
- CDP-diacylglycerol => Phosphatidylglycerophosphate. CDP-diacylglycerol + sn-Glycerol 3-phosphate <=> CMP + Phosphatidylglycerophosphate (R01801, EC 2.7.8.5). Catalysed by CDP-diacylglycerol---glycerol-3-phosphate 3-phosphatidyltransferase: Pgs1 (101704870).
- CDP-diacylglycerol + Phosphatidylglycerol => Cardiolipin. Phosphatidylglycerol + CDP-diacylglycerol <=> Cardiolipin + CMP (R02030, EC 2.7.8.41). Catalysed by cardiolipin synthase (CMP-forming): Crls1 (101720146).
- Monolysocardiolipin => Cardiolipin. Acyl-CoA + Monolysocardiolipin <=> CoA + Cardiolipin (R09037, EC 2.3.1.-). Catalysed by monolysocardiolipin acyltransferase: Tafazzin (101704009); lysocardiolipin and lysophospholipid acyltransferase: Lclat1.
- CDP-diacylglycerol => 1-Phosphatidyl-D-myo-inositol. CDP-diacylglycerol + myo-Inositol <=> CMP + 1-Phosphatidyl-D-myo-inositol (R01802, EC 2.7.8.11). Catalysed by CDP-diacylglycerol--inositol 3-phosphatidyltransferase: Cdipt (101714318).
- 1-Acylglycerophosphoinositol => 1-Phosphatidyl-D-myo-inositol. Acyl-CoA + 1-Acylglycerophosphoinositol <=> CoA + 1-Phosphatidyl-D-myo-inositol (R09034, EC 2.3.1.-). Catalysed by lysocardiolipin and lysophospholipid acyltransferase: Lclat1; lysophospholipid acyltransferase 7: Mboat7 (101723338); lysophosphatidic acid acyltransferase / lysophosphatidylinositol acyltransferase: Agpat3, Agpat4.
- 1-Acyl-sn-glycero-3-phosphoserine => Phosphatidylserine. Acyl-CoA + 1-Acyl-sn-glycero-3-phosphoserine <=> CoA + Phosphatidylserine (R09035, EC 2.3.1.-). Catalysed by lysophospholipid acyltransferase: Lpcat4; lysophospholipid acyltransferase 5: Lpcat3; lysophospholipid acyltransferase 1/2: Mboat1, Mboat2.
- 1-Acyl-sn-glycero-3-phosphoglycerol => Phosphatidylglycerol. Acyl-CoA + 1-Acyl-sn-glycero-3-phosphoglycerol <=> CoA + Phosphatidylglycerol (R09036, EC 2.3.1.-). Catalysed by lysophosphatidylcholine acyltransferase / lyso-PAF acetyltransferase: Lpcat1, Lpcat2; lysophospholipid acyltransferase: Lpcat4; lysocardiolipin and lysophospholipid acyltransferase: Lclat1; lysophosphatidylglycerol acyltransferase 1: Lpgat1 (101707603).

Compounds on the reference map, across all species:
Acyl-CoA; L-Serine; Acetaldehyde; sn-Glycerol 3-phosphate; Glycerone phosphate; Choline; Phosphatidylcholine; Ethanolamine; CDP-diacylglycerol; CDP-choline; Phosphatidylglycerol; Ethanolamine phosphate; Phosphatidylethanolamine; Phosphatidate; CDP-glycerol; CDP-ethanolamine; Choline phosphate; sn-Glycerol 1-phosphate; 1,2-Diacyl-sn-glycerol; sn-Glycero-3-phosphocholine; 1-Acyl-sn-glycerol 3-phosphate; 1-Phosphatidyl-D-myo-inositol; N-Methylethanolamine phosphate; sn-Glycero-3-phosphoethanolamine; Phosphatidyl-N-methylethanolamine; Acetylcholine; Phosphatidylserine; Acylglycerone phosphate; 1-Acylglycerophosphoinositol; L-Serine-phosphoethanolamine; Phosphatidylglycerophosphate; 2-Acyl-sn-glycerol 3-phosphate; 1-Acyl-sn-glycero-3-phosphocholine; 2-Acyl-sn-glycero-3-phosphocholine; Phosphatidyl-N-dimethylethanolamine; 1-Acyl-sn-glycero-3-phosphoethanolamine; 3-(O-Geranylgeranyl)-sn-glycerol 1-phosphate; 2,3-Bis-(O-geranylgeranyl)-sn-glycerol 1-phosphate; 2-Acyl-sn-glycero-3-phosphoethanolamine; 2-Acyl-sn-glycero-3-phosphoserine; Aminoacyl-phosphatidylglycerol; Cardiolipin; Triethanolamine; Diethanolamine; Phosphodimethylethanolamine; CDP-2,3-bis-(O-geranylgeranyl)-sn-glycerol; 1-Acyl-sn-glycero-3-phosphoserine; 1-Acyl-sn-glycero-3-phosphoglycerol; Monolysocardiolipin; Diacylglycerylhomoserine; Diacylglyceryl-N,N,N-trimethylhomoserine; 2,3-Bis-(O-geranylgeranyl)-sn-glycero-1-phospho-L-serine; 2,3-Bis-(O-phytanyl)-sn-glycerol 1-phosphate; Heptaprenylglyceryl phosphate; Heptaprenylglycerol; Diacetylheptaprenylglycerol

Modules complete in this genome:
- Phosphatidylcholine (PC) biosynthesis, choline => PC (M00090)
- Phosphatidylcholine (PC) biosynthesis, PE => PC (M00091)
- Phosphatidylethanolamine (PE) biosynthesis, ethanolamine => PE (M00092)

Related pathways:
- Glycolysis / Gluconeogenesis; Glycine, serine and threonine metabolism; Glycerolipid metabolism; Inositol phosphate metabolism; Glycosylphosphatidylinositol (GPI)-anchor biosynthesis; Ether lipid metabolism; Pyruvate metabolism
